One subsystem of PanModelwithfullOG (Yeast-Species-GEMs, pan), a genome-scale metabolic model of Saccharomyces cerevisiae S288C: 18 reactions and 104 genes (part 12 of 20).

(continued) yHMPu5000034635_Nadsonia_fulvescens@Seq_5468 and COX3 and COX9 and CYC7 and COX4 and COX13 and yHMPu5000034631_Martiniozyma_abiesophila@Seq_6996 and COX5A and RIC1 and COX8 and COX7) or (yHMPu5000034635_Nadsonia_fulvescens@Seq_1812 and yHMPu5000034635_Nadsonia_fulvescens@Seq_5468 and COX3 and COX9 and COX23 and COX20 and COX18 and YCR087C-A and COX11 and COX19) or (yHMPu5000034635_Nadsonia_fulvescens@Seq_1812 and yHMPu5000034635_Nadsonia_fulvescens@Seq_5468 and COX3 and COX9 and COX23 and COX20 and COX18 and YCR087C-A and yHMPu5000034631_Martiniozyma_abiesophila@Seq_9324 and COX19) or (yHMPu5000034635_Nadsonia_fulvescens@Seq_1812 and yHMPu5000034635_Nadsonia_fulvescens@Seq_5468 and COX3 and COX9 and yHAB134_Kazachstania_turicensis@Seq_5330 and COX4 and COX13 and COX6 and COX5A and RIC1 and COX8 and COX7) or (yHMPu5000034635_Nadsonia_fulvescens@Seq_1812 and yHMPu5000034635_Nadsonia_fulvescens@Seq_5468 and COX3 and COX9 and yHAB134_Kazachstania_turicensis@Seq_5330 and COX4 and COX13 and yHMPu5000034614_Saturnispora_silvae@Seq_1649 and COX5A and RIC1 and COX8 and COX7) or (yHMPu5000034635_Nadsonia_fulvescens@Seq_1812 and yHMPu5000034635_Nadsonia_fulvescens@Seq_5468 and COX3 and COX9 and yHAB134_Kazachstania_turicensis@Seq_5330 and COX4 and COX13 and yHMPu5000034631_Martiniozyma_abiesophila@Seq_6996 and COX5A and RIC1 and COX8 and COX7) or (yHMPu5000034635_Nadsonia_fulvescens@Seq_1812 and yHMPu5000034635_Nadsonia_fulvescens@Seq_840 and COX3 and COX9 and CYC7 and COX4 and COX13 and COX6 and COX5A and RIC1 and COX8 and COX7) or (yHMPu5000034635_Nadsonia_fulvescens@Seq_1812 and yHMPu5000034635_Nadsonia_fulvescens@Seq_840 and COX3 and COX9 and CYC7 and COX4 and COX13 and yHMPu5000034614_Saturnispora_silvae@Seq_1649 and COX5A and RIC1 and COX8 and COX7) or (yHMPu5000034635_Nadsonia_fulvescens@Seq_1812 and yHMPu5000034635_Nadsonia_fulvescens@Seq_840 and COX3 and COX9 and CYC7 and COX4 and COX13 and yHMPu5000034631_Martiniozyma_abiesophila@Seq_6996 and COX5A and RIC1 and COX8 and COX7) or (yHMPu5000034635_Nadsonia_fulvescens@Seq_1812 and yHMPu5000034635_Nadsonia_fulvescens@Seq_840 and COX3 and COX9 and COX23 and COX20 and COX18 and YCR087C-A and COX11 and COX19) or (yHMPu5000034635_Nadsonia_fulvescens@Seq_1812 and yHMPu5000034635_Nadsonia_fulvescens@Seq_840 and COX3 and COX9 and COX23 and COX20 and COX18 and YCR087C-A and yHMPu5000034631_Martiniozyma_abiesophila@Seq_9324 and COX19) or (yHMPu5000034635_Nadsonia_fulvescens@Seq_1812 and yHMPu5000034635_Nadsonia_fulvescens@Seq_840 and COX3 and COX9 and yHAB134_Kazachstania_turicensis@Seq_5330 and COX4 and COX13 and COX6 and COX5A and RIC1 and COX8 and COX7) or (yHMPu5000034635_Nadsonia_fulvescens@Seq_1812 and yHMPu5000034635_Nadsonia_fulvescens@Seq_840 and COX3 and COX9 and yHAB134_Kazachstania_turicensis@Seq_5330 and COX4 and COX13 and yHMPu5000034614_Saturnispora_silvae@Seq_1649 and COX5A and RIC1 and COX8 and COX7) or (yHMPu5000034635_Nadsonia_fulvescens@Seq_1812 and yHMPu5000034635_Nadsonia_fulvescens@Seq_840 and COX3 and COX9 and yHAB134_Kazachstania_turicensis@Seq_5330 and COX4 and COX13 and yHMPu5000034631_Martiniozyma_abiesophila@Seq_6996 and COX5A and RIC1 and COX8 and COX7) or (yHMPu5000034635_Nadsonia_fulvescens@Seq_1812 and yHMPu5000034946_Ambrosiozyma_oregonensis@Seq_515 and COX3 and COX9 and CYC7 and COX4 and COX13 and COX6 and COX5A and RIC1 and COX8 and COX7) or (yHMPu5000034635_Nadsonia_fulvescens@Seq_1812 and yHMPu5000034946_Ambrosiozyma_oregonensis@Seq_515 and COX3 and COX9 and CYC7 and COX4 and COX13 and yHMPu5000034614_Saturnispora_silvae@Seq_1649 and COX5A and RIC1 and COX8 and COX7) or (yHMPu5000034635_Nadsonia_fulvescens@Seq_1812 and yHMPu5000034946_Ambrosiozyma_oregonensis@Seq_515 and COX3 and COX9 and CYC7 and COX4 and COX13 and yHMPu5000034631_Martiniozyma_abiesophila@Seq_6996 and COX5A and RIC1 and COX8 and COX7) or (yHMPu5000034635_Nadsonia_fulvescens@Seq_1812 and yHMPu5000034946_Ambrosiozyma_oregonensis@Seq_515 and COX3 and COX9 and COX23 and COX20 and COX18 and YCR087C-A and COX11 and COX19) or (yHMPu5000034635_Nadsonia_fulvescens@Seq_1812 and yHMPu5000034946_Ambrosiozyma_oregonensis@Seq_515 and COX3 and COX9 and COX23 and COX20 and COX18 and YCR087C-A and yHMPu5000034631_Martiniozyma_abiesophila@Seq_9324 and COX19) or (yHMPu5000034635_Nadsonia_fulvescens@Seq_1812 and yHMPu5000034946_Ambrosiozyma_oregonensis@Seq_515 and COX3 and COX9 and yHAB134_Kazachstania_turicensis@Seq_5330 and COX4 and COX13 and COX6 and COX5A and RIC1 and COX8 and COX7) or (yHMPu5000034635_Nadsonia_fulvescens@Seq_1812 and yHMPu5000034946_Ambrosiozyma_oregonensis@Seq_515 and COX3 and COX9 and yHAB134_Kazachstania_turicensis@Seq_5330 and COX4 and COX13 and yHMPu5000034614_Saturnispora_silvae@Seq_1649 and COX5A and RIC1 and COX8 and COX7) or (yHMPu5000034635_Nadsonia_fulvescens@Seq_1812 and yHMPu5000034946_Ambrosiozyma_oregonensis@Seq_515 and COX3 and COX9 and yHAB134_Kazachstania_turicensis@Seq_5330 and COX4 and COX13 and yHMPu5000034631_Martiniozyma_abiesophila@Seq_6996 and COX5A and RIC1 and COX8 and COX7) or (yHMPu5000034635_Nadsonia_fulvescens@Seq_1812 and yHMPu5000034947_Ambrosiozyma_philentoma@Seq_6097 and COX3 and COX9 and CYC7 and COX4 and COX13 and COX6 and COX5A and RIC1 and COX8 and COX7) or (yHMPu5000034635_Nadsonia_fulvescens@Seq_1812 and yHMPu5000034947_Ambrosiozyma_philentoma@Seq_6097 and COX3 and COX9 and CYC7 and COX4 and COX13 and yHMPu5000034614_Saturnispora_silvae@Seq_1649 and COX5A and RIC1 and COX8 and COX7) or (yHMPu5000034635_Nadsonia_fulvescens@Seq_1812 and yHMPu5000034947_Ambrosiozyma_philentoma@Seq_6097 and COX3 and COX9 and CYC7 and COX4 and COX13 and yHMPu5000034631_Martiniozyma_abiesophila@Seq_6996 and COX5A and RIC1 and COX8 and COX7) or (yHMPu5000034635_Nadsonia_fulvescens@Seq_1812 and yHMPu5000034947_Ambrosiozyma_philentoma@Seq_6097 and COX3 and COX9 and COX23 and COX20 and COX18 and YCR087C-A and COX11 and COX19) or (yHMPu5000034635_Nadsonia_fulvescens@Seq_1812 and yHMPu5000034947_Ambrosiozyma_philentoma@Seq_6097 and COX3 and COX9 and COX23 and COX20 and COX18 and YCR087C-A and yHMPu5000034631_Martiniozyma_abiesophila@Seq_9324 and COX19) or (yHMPu5000034635_Nadsonia_fulvescens@Seq_1812 and yHMPu5000034947_Ambrosiozyma_philentoma@Seq_6097 and COX3 and COX9 and yHAB134_Kazachstania_turicensis@Seq_5330 and COX4 and COX13 and COX6 and COX5A and RIC1 and COX8 and COX7) or (yHMPu5000034635_Nadsonia_fulvescens@Seq_1812 and yHMPu5000034947_Ambrosiozyma_philentoma@Seq_6097 and COX3 and COX9 and yHAB134_Kazachstania_turicensis@Seq_5330 and COX4 and COX13 and yHMPu5000034614_Saturnispora_silvae@Seq_1649 and COX5A and RIC1 and COX8 and COX7) or (yHMPu5000034635_Nadsonia_fulvescens@Seq_1812 and yHMPu5000034947_Ambrosiozyma_philentoma@Seq_6097 and COX3 and COX9 and yHAB134_Kazachstania_turicensis@Seq_5330 and COX4 and COX13 and yHMPu5000034631_Martiniozyma_abiesophila@Seq_6996 and COX5A and RIC1 and COX8 and COX7) or (yHMPu5000034635_Nadsonia_fulvescens@Seq_1812 and yHMPu5000035268_Wickerhamomyces_hampshirensis@Seq_433 and COX3 and COX9 and CYC7 and COX4 and COX13 and COX6 and COX5A and RIC1 and COX8 and COX7) or (yHMPu5000034635_Nadsonia_fulvescens@Seq_1812 and yHMPu5000035268_Wickerhamomyces_hampshirensis@Seq_433 and COX3 and COX9 and CYC7 and COX4 and COX13 and yHMPu5000034614_Saturnispora_silvae@Seq_1649 and COX5A and RIC1 and COX8 and COX7) or (yHMPu5000034635_Nadsonia_fulvescens@Seq_1812 and yHMPu5000035268_Wickerhamomyces_hampshirensis@Seq_433 and COX3 and COX9 and CYC7 and COX4 and COX13 and yHMPu5000034631_Martiniozyma_abiesophila@Seq_6996 and COX5A and RIC1 and COX8 and COX7) or (yHMPu5000034635_Nadsonia_fulvescens@Seq_1812 and yHMPu5000035268_Wickerhamomyces_hampshirensis@Seq_433 and COX3 and COX9 and COX23 and COX20 and COX18 and YCR087C-A and COX11 and COX19) or (yHMPu5000034635_Nadsonia_fulvescens@Seq_1812 and yHMPu5000035268_Wickerhamomyces_hampshirensis@Seq_433 and COX3 and COX9 and COX23 and COX20 and COX18 and YCR087C-A and yHMPu5000034631_Martiniozyma_abiesophila@Seq_9324 and COX19) or (yHMPu5000034635_Nadsonia_fulvescens@Seq_1812 and yHMPu5000035268_Wickerhamomyces_hampshirensis@Seq_433 and COX3 and COX9 and yHAB134_Kazachstania_turicensis@Seq_5330 and COX4 and COX13 and COX6 and COX5A and RIC1 and COX8 and COX7) or (yHMPu5000034635_Nadsonia_fulvescens@Seq_1812 and yHMPu5000035268_Wickerhamomyces_hampshirensis@Seq_433 and COX3 and COX9 and yHAB134_Kazachstania_turicensis@Seq_5330 and COX4 and COX13 and yHMPu5000034614_Saturnispora_silvae@Seq_1649 and COX5A and RIC1 and COX8 and COX7) or (yHMPu5000034635_Nadsonia_fulvescens@Seq_1812 and yHMPu5000035268_Wickerhamomyces_hampshirensis@Seq_433 and COX3 and COX9 and yHAB134_Kazachstania_turicensis@Seq_5330 and COX4 and COX13 and yHMPu5000034631_Martiniozyma_abiesophila@Seq_6996 and COX5A and RIC1 and COX8 and COX7) or (yHMPu5000034635_Nadsonia_fulvescens@Seq_1812 and yHMPu5000041678_Debaryomyces_prosopidis@Seq_2261 and COX3 and COX9 and CYC7 and COX4 and COX13 and COX6 and COX5A and RIC1 and COX8 and COX7) or (yHMPu5000034635_Nadsonia_fulvescens@Seq_1812 and yHMPu5000041678_Debaryomyces_prosopidis@Seq_2261 and COX3 and COX9 and CYC7 and COX4 and COX13 and yHMPu5000034614_Saturnispora_silvae@Seq_1649 and COX5A and RIC1 and COX8 and COX7) or (yHMPu5000034635_Nadsonia_fulvescens@Seq_1812 and yHMPu5000041678_Debaryomyces_prosopidis@Seq_2261 and COX3 and COX9 and CYC7 and COX4 and COX13 and yHMPu5000034631_Martiniozyma_abiesophila@Seq_6996 and COX5A and RIC1 and COX8 and COX7) or (yHMPu5000034635_Nadsonia_fulvescens@Seq_1812 and yHMPu5000041678_Debaryomyces_prosopidis@Seq_2261 and COX3 and COX9 and COX23 and COX20 and COX18 and YCR087C-A and COX11 and COX19) or (yHMPu5000034635_Nadsonia_fulvescens@Seq_1812 and yHMPu5000041678_Debaryomyces_prosopidis@Seq_2261 and COX3 and COX9 and COX23 and COX20 and COX18 and YCR087C-A and yHMPu5000034631_Martiniozyma_abiesophila@Seq_9324 and COX19) or (yHMPu5000034635_Nadsonia_fulvescens@Seq_1812 and yHMPu5000041678_Debaryomyces_prosopidis@Seq_2261 and COX3 and COX9 and yHAB134_Kazachstania_turicensis@Seq_5330 and COX4 and COX13 and COX6 and COX5A and RIC1 and COX8 and COX7) or (yHMPu5000034635_Nadsonia_fulvescens@Seq_1812 and yHMPu5000041678_Debaryomyces_prosopidis@Seq_2261 and COX3 and COX9 and yHAB134_Kazachstania_turicensis@Seq_5330 and COX4 and COX13 and yHMPu5000034614_Saturnispora_silvae@Seq_1649 and COX5A and RIC1 and COX8 and COX7) or (yHMPu5000034635_Nadsonia_fulvescens@Seq_1812 and yHMPu5000041678_Debaryomyces_prosopidis@Seq_2261 and COX3 and COX9 and yHAB134_Kazachstania_turicensis@Seq_5330 and COX4 and COX13 and yHMPu5000034631_Martiniozyma_abiesophila@Seq_6996 and COX5A and RIC1 and COX8 and COX7) or (yHMPu5000034635_Nadsonia_fulvescens@Seq_2745 and COX2 and COX3 and COX9 and CYC7 and COX4 and COX13 and COX6 and COX5A and RIC1 and COX8 and COX7) or (yHMPu5000034635_Nadsonia_fulvescens@Seq_2745 and COX2 and COX3 and COX9 and CYC7 and COX4 and COX13 and yHMPu5000034614_Saturnispora_silvae@Seq_1649 and COX5A and RIC1 and COX8 and COX7) or (yHMPu5000034635_Nadsonia_fulvescens@Seq_2745 and COX2 and COX3 and COX9 and CYC7 and COX4 and COX13 and yHMPu5000034631_Martiniozyma_abiesophila@Seq_6996 and COX5A and RIC1 and COX8 and COX7) or (yHMPu5000034635_Nadsonia_fulvescens@Seq_2745 and COX2 and COX3 and COX9 and COX23 and COX20 and COX18 and YCR087C-A and COX11 and COX19) or (yHMPu5000034635_Nadsonia_fulvescens@Seq_2745 and COX2 and COX3 and COX9 and COX23 and COX20 and COX18 and YCR087C-A and yHMPu5000034631_Martiniozyma_abiesophila@Seq_9324 and COX19) or (yHMPu5000034635_Nadsonia_fulvescens@Seq_2745 and COX2 and COX3 and COX9 and yHAB134_Kazachstania_turicensis@Seq_5330 and COX4 and COX13 and COX6 and COX5A and RIC1 and COX8 and COX7) or (yHMPu5000034635_Nadsonia_fulvescens@Seq_2745 and COX2 and COX3 and COX9 and yHAB134_Kazachstania_turicensis@Seq_5330 and COX4 and COX13 and yHMPu5000034614_Saturnispora_silvae@Seq_1649 and COX5A and RIC1 and COX8 and COX7) or (yHMPu5000034635_Nadsonia_fulvescens@Seq_2745 and COX2 and COX3 and COX9 and yHAB134_Kazachstania_turicensis@Seq_5330 and COX4 and COX13 and yHMPu5000034631_Martiniozyma_abiesophila@Seq_6996 and COX5A and RIC1 and COX8 and COX7) or (yHMPu5000034635_Nadsonia_fulvescens@Seq_2745 and Spathaspora_girioi@Seq_4891 and COX3 and COX9 and CYC7 and COX4 and COX13 and COX6 and COX5A and RIC1 and COX8 and COX7) or (yHMPu5000034635_Nadsonia_fulvescens@Seq_2745 and Spathaspora_girioi@Seq_4891 and COX3 and COX9 and CYC7 and COX4 and COX13 and yHMPu5000034614_Saturnispora_silvae@Seq_1649 and COX5A and RIC1 and COX8 and COX7) or (yHMPu5000034635_Nadsonia_fulvescens@Seq_2745 and Spathaspora_girioi@Seq_4891 and COX3 and COX9 and CYC7 and COX4 and COX13 and yHMPu5000034631_Martiniozyma_abiesophila@Seq_6996 and COX5A and RIC1 and COX8 and COX7) or (yHMPu5000034635_Nadsonia_fulvescens@Seq_2745 and Spathaspora_girioi@Seq_4891 and COX3 and COX9 and COX23 and COX20 and COX18 and YCR087C-A and COX11 and COX19) or (yHMPu5000034635_Nadsonia_fulvescens@Seq_2745 and Spathaspora_girioi@Seq_4891 and COX3 and COX9 and COX23 and COX20 and COX18 and YCR087C-A and yHMPu5000034631_Martiniozyma_abiesophila@Seq_9324 and COX19) or (yHMPu5000034635_Nadsonia_fulvescens@Seq_2745 and Spathaspora_girioi@Seq_4891 and COX3 and COX9 and yHAB134_Kazachstania_turicensis@Seq_5330 and COX4 and COX13 and COX6 and COX5A and RIC1 and COX8 and COX7) or (yHMPu5000034635_Nadsonia_fulvescens@Seq_2745 and Spathaspora_girioi@Seq_4891 and COX3 and COX9 and yHAB134_Kazachstania_turicensis@Seq_5330 and COX4 and COX13 and yHMPu5000034614_Saturnispora_silvae@Seq_1649 and COX5A and RIC1 and COX8 and COX7) or (yHMPu5000034635_Nadsonia_fulvescens@Seq_2745 and Spathaspora_girioi@Seq_4891 and COX3 and COX9 and yHAB134_Kazachstania_turicensis@Seq_5330 and COX4 and COX13 and yHMPu5000034631_Martiniozyma_abiesophila@Seq_6996 and COX5A and RIC1 and COX8 and COX7) or (yHMPu5000034635_Nadsonia_fulvescens@Seq_2745 and Spathaspora_girioi@Seq_5060 and COX3 and COX9 and CYC7 and COX4 and COX13 and COX6 and COX5A and RIC1 and COX8 and COX7) or (yHMPu5000034635_Nadsonia_fulvescens@Seq_2745 and Spathaspora_girioi@Seq_5060 and COX3 and COX9 and CYC7 and COX4 and COX13 and yHMPu5000034614_Saturnispora_silvae@Seq_1649 and COX5A and RIC1 and COX8 and COX7) or (yHMPu5000034635_Nadsonia_fulvescens@Seq_2745 and Spathaspora_girioi@Seq_5060 and COX3 and COX9 and CYC7 and COX4 and COX13 and yHMPu5000034631_Martiniozyma_abiesophila@Seq_6996 and COX5A and RIC1 and COX8 and COX7) or (yHMPu5000034635_Nadsonia_fulvescens@Seq_2745 and Spathaspora_girioi@Seq_5060 and COX3 and COX9 and COX23 and COX20 and COX18 and YCR087C-A and COX11 and COX19) or (yHMPu5000034635_Nadsonia_fulvescens@Seq_2745 and Spathaspora_girioi@Seq_5060 and COX3 and COX9 and COX23 and COX20 and COX18 and YCR087C-A and yHMPu5000034631_Martiniozyma_abiesophila@Seq_9324 and COX19) or (yHMPu5000034635_Nadsonia_fulvescens@Seq_2745 and Spathaspora_girioi@Seq_5060 and COX3 and COX9 and yHAB134_Kazachstania_turicensis@Seq_5330 and COX4 and COX13 and COX6 and COX5A and RIC1 and COX8 and COX7) or (yHMPu5000034635_Nadsonia_fulvescens@Seq_2745 and Spathaspora_girioi@Seq_5060 and COX3 and COX9 and yHAB134_Kazachstania_turicensis@Seq_5330 and COX4 and COX13 and yHMPu5000034614_Saturnispora_silvae@Seq_1649 and COX5A and RIC1 and COX8 and COX7) or (yHMPu5000034635_Nadsonia_fulvescens@Seq_2745 and Spathaspora_girioi@Seq_5060 and COX3 and COX9 and yHAB134_Kazachstania_turicensis@Seq_5330 and COX4 and COX13 and yHMPu5000034631_Martiniozyma_abiesophila@Seq_6996 and COX5A and RIC1 and COX8 and COX7) or (yHMPu5000034635_Nadsonia_fulvescens@Seq_2745 and yHMPu5000034635_Nadsonia_fulvescens@Seq_4348 and COX3 and COX9 and CYC7 and COX4 and COX13 and COX6 and COX5A and RIC1 and COX8 and COX7) or (yHMPu5000034635_Nadsonia_fulvescens@Seq_2745 and yHMPu5000034635_Nadsonia_fulvescens@Seq_4348 and COX3 and COX9 and CYC7 and COX4 and COX13 and yHMPu5000034614_Saturnispora_silvae@Seq_1649 and COX5A and RIC1 and COX8 and COX7) or (yHMPu5000034635_Nadsonia_fulvescens@Seq_2745 and yHMPu5000034635_Nadsonia_fulvescens@Seq_4348 and COX3 and COX9 and CYC7 and COX4 and COX13 and yHMPu5000034631_Martiniozyma_abiesophila@Seq_6996 and COX5A and RIC1 and COX8 and COX7) or (yHMPu5000034635_Nadsonia_fulvescens@Seq_2745 and yHMPu5000034635_Nadsonia_fulvescens@Seq_4348 and COX3 and COX9 and COX23 and COX20 and COX18 and YCR087C-A and COX11 and COX19) or (yHMPu5000034635_Nadsonia_fulvescens@Seq_2745 and yHMPu5000034635_Nadsonia_fulvescens@Seq_4348 and COX3 and COX9 and COX23 and COX20 and COX18 and YCR087C-A and yHMPu5000034631_Martiniozyma_abiesophila@Seq_9324 and COX19) or (yHMPu5000034635_Nadsonia_fulvescens@Seq_2745 and yHMPu5000034635_Nadsonia_fulvescens@Seq_4348 and COX3 and COX9 and yHAB134_Kazachstania_turicensis@Seq_5330 and COX4 and COX13 and COX6 and COX5A and RIC1 and COX8 and COX7) or (yHMPu5000034635_Nadsonia_fulvescens@Seq_2745 and yHMPu5000034635_Nadsonia_fulvescens@Seq_4348 and COX3 and COX9 and yHAB134_Kazachstania_turicensis@Seq_5330 and COX4 and COX13 and yHMPu5000034614_Saturnispora_silvae@Seq_1649 and COX5A and RIC1 and COX8 and COX7) or (yHMPu5000034635_Nadsonia_fulvescens@Seq_2745 and yHMPu5000034635_Nadsonia_fulvescens@Seq_4348 and COX3 and COX9 and yHAB134_Kazachstania_turicensis@Seq_5330 and COX4 and COX13 and yHMPu5000034631_Martiniozyma_abiesophila@Seq_6996 and COX5A and RIC1 and COX8 and COX7) or (yHMPu5000034635_Nadsonia_fulvescens@Seq_2745 and yHMPu5000034635_Nadsonia_fulvescens@Seq_5468 and COX3 and COX9 and CYC7 and COX4 and COX13 and COX6 and COX5A and RIC1 and COX8 and COX7) or (yHMPu5000034635_Nadsonia_fulvescens@Seq_2745 and yHMPu5000034635_Nadsonia_fulvescens@Seq_5468 and COX3 and COX9 and CYC7 and COX4 and COX13 and yHMPu5000034614_Saturnispora_silvae@Seq_1649 and COX5A and RIC1 and COX8 and COX7) or (yHMPu5000034635_Nadsonia_fulvescens@Seq_2745 and yHMPu5000034635_Nadsonia_fulvescens@Seq_5468 and COX3 and COX9 and CYC7 and COX4 and COX13 and yHMPu5000034631_Martiniozyma_abiesophila@Seq_6996 and COX5A and RIC1 and COX8 and COX7) or (yHMPu5000034635_Nadsonia_fulvescens@Seq_2745 and yHMPu5000034635_Nadsonia_fulvescens@Seq_5468 and COX3 and COX9 and COX23 and COX20 and COX18 and YCR087C-A and COX11 and COX19) or (yHMPu5000034635_Nadsonia_fulvescens@Seq_2745 and yHMPu5000034635_Nadsonia_fulvescens@Seq_5468 and COX3 and COX9 and COX23 and COX20 and COX18 and YCR087C-A and yHMPu5000034631_Martiniozyma_abiesophila@Seq_9324 and COX19) or (yHMPu5000034635_Nadsonia_fulvescens@Seq_2745 and yHMPu5000034635_Nadsonia_fulvescens@Seq_5468 and COX3 and COX9 and yHAB134_Kazachstania_turicensis@Seq_5330 and COX4 and COX13 and COX6 and COX5A and RIC1 and COX8 and COX7) or (yHMPu5000034635_Nadsonia_fulvescens@Seq_2745 and yHMPu5000034635_Nadsonia_fulvescens@Seq_5468 and COX3 and COX9 and yHAB134_Kazachstania_turicensis@Seq_5330 and COX4 and COX13 and yHMPu5000034614_Saturnispora_silvae@Seq_1649 and COX5A and RIC1 and COX8 and COX7) or (yHMPu5000034635_Nadsonia_fulvescens@Seq_2745 and yHMPu5000034635_Nadsonia_fulvescens@Seq_5468 and COX3 and COX9 and yHAB134_Kazachstania_turicensis@Seq_5330 and COX4 and COX13 and yHMPu5000034631_Martiniozyma_abiesophila@Seq_6996 and COX5A and RIC1 and COX8 and COX7) or (yHMPu5000034635_Nadsonia_fulvescens@Seq_2745 and yHMPu5000034635_Nadsonia_fulvescens@Seq_840 and COX3 and COX9 and CYC7 and COX4 and COX13 and COX6 and COX5A and RIC1 and COX8 and COX7) or (yHMPu5000034635_Nadsonia_fulvescens@Seq_2745 and yHMPu5000034635_Nadsonia_fulvescens@Seq_840 and COX3 and COX9 and CYC7 and COX4 and COX13 and yHMPu5000034614_Saturnispora_silvae@Seq_1649 and COX5A and RIC1 and COX8 and COX7) or (yHMPu5000034635_Nadsonia_fulvescens@Seq_2745 and yHMPu5000034635_Nadsonia_fulvescens@Seq_840 and COX3 and COX9 and CYC7 and COX4 and COX13 and yHMPu5000034631_Martiniozyma_abiesophila@Seq_6996 and COX5A and RIC1 and COX8 and COX7) or (yHMPu5000034635_Nadsonia_fulvescens@Seq_2745 and yHMPu5000034635_Nadsonia_fulvescens@Seq_840 and COX3 and COX9 and COX23 and COX20 and COX18 and YCR087C-A and COX11 and COX19) or (yHMPu5000034635_Nadsonia_fulvescens@Seq_2745 and yHMPu5000034635_Nadsonia_fulvescens@Seq_840 and COX3 and COX9 and COX23 and COX20 and COX18 and YCR087C-A and yHMPu5000034631_Martiniozyma_abiesophila@Seq_9324 and COX19) or (yHMPu5000034635_Nadsonia_fulvescens@Seq_2745 and yHMPu5000034635_Nadsonia_fulvescens@Seq_840 and COX3 and COX9 and yHAB134_Kazachstania_turicensis@Seq_5330 and COX4 and COX13 and COX6 and COX5A and RIC1 and COX8 and COX7) or (yHMPu5000034635_Nadsonia_fulvescens@Seq_2745 and yHMPu5000034635_Nadsonia_fulvescens@Seq_840 and COX3 and COX9 and yHAB134_Kazachstania_turicensis@Seq_5330 and COX4 and COX13 and yHMPu5000034614_Saturnispora_silvae@Seq_1649 and COX5A and RIC1 and COX8 and COX7) or (yHMPu5000034635_Nadsonia_fulvescens@Seq_2745 and yHMPu5000034635_Nadsonia_fulvescens@Seq_840 and COX3 and COX9 and yHAB134_Kazachstania_turicensis@Seq_5330 and COX4 and COX13 and yHMPu5000034631_Martiniozyma_abiesophila@Seq_6996 and COX5A and RIC1 and COX8 and COX7) or (yHMPu5000034635_Nadsonia_fulvescens@Seq_2745 and yHMPu5000034946_Ambrosiozyma_oregonensis@Seq_515 and COX3 and COX9 and CYC7 and COX4 and COX13 and COX6 and COX5A and RIC1 and COX8 and COX7) or (yHMPu5000034635_Nadsonia_fulvescens@Seq_2745 and yHMPu5000034946_Ambrosiozyma_oregonensis@Seq_515 and COX3 and COX9 and CYC7 and COX4 and COX13 and yHMPu5000034614_Saturnispora_silvae@Seq_1649 and COX5A and RIC1 and COX8 and COX7) or (yHMPu5000034635_Nadsonia_fulvescens@Seq_2745 and yHMPu5000034946_Ambrosiozyma_oregonensis@Seq_515 and COX3 and COX9 and CYC7 and COX4 and COX13 and yHMPu5000034631_Martiniozyma_abiesophila@Seq_6996 and COX5A and RIC1 and COX8 and COX7) or (yHMPu5000034635_Nadsonia_fulvescens@Seq_2745 and yHMPu5000034946_Ambrosiozyma_oregonensis@Seq_515 and COX3 and COX9 and COX23 and COX20 and COX18 and YCR087C-A and COX11 and COX19) or (yHMPu5000034635_Nadsonia_fulvescens@Seq_2745 and yHMPu5000034946_Ambrosiozyma_oregonensis@Seq_515 and COX3 and COX9 and COX23 and COX20 and COX18 and YCR087C-A and yHMPu5000034631_Martiniozyma_abiesophila@Seq_9324 and COX19) or (yHMPu5000034635_Nadsonia_fulvescens@Seq_2745 and yHMPu5000034946_Ambrosiozyma_oregonensis@Seq_515 and COX3 and COX9 and yHAB134_Kazachstania_turicensis@Seq_5330 and COX4 and COX13 and COX6 and COX5A and RIC1 and COX8 and COX7) or (yHMPu5000034635_Nadsonia_fulvescens@Seq_2745 and yHMPu5000034946_Ambrosiozyma_oregonensis@Seq_515 and COX3 and COX9 and yHAB134_Kazachstania_turicensis@Seq_5330 and COX4 and COX13 and yHMPu5000034614_Saturnispora_silvae@Seq_1649 and COX5A and RIC1 and COX8 and COX7) or (yHMPu5000034635_Nadsonia_fulvescens@Seq_2745 and yHMPu5000034946_Ambrosiozyma_oregonensis@Seq_515 and COX3 and COX9 and yHAB134_Kazachstania_turicensis@Seq_5330 and COX4 and COX13 and yHMPu5000034631_Martiniozyma_abiesophila@Seq_6996 and COX5A and RIC1 and COX8 and COX7) or (yHMPu5000034635_Nadsonia_fulvescens@Seq_2745 and yHMPu5000034947_Ambrosiozyma_philentoma@Seq_6097 and COX3 and COX9 and CYC7 and COX4 and COX13 and COX6 and COX5A and RIC1 and COX8 and COX7) or (yHMPu5000034635_Nadsonia_fulvescens@Seq_2745 and yHMPu5000034947_Ambrosiozyma_philentoma@Seq_6097 and COX3 and COX9 and CYC7 and COX4 and COX13 and yHMPu5000034614_Saturnispora_silvae@Seq_1649 and COX5A and RIC1 and COX8 and COX7) or (yHMPu5000034635_Nadsonia_fulvescens@Seq_2745 and yHMPu5000034947_Ambrosiozyma_philentoma@Seq_6097 and COX3 and COX9 and CYC7 and COX4 and COX13 and yHMPu5000034631_Martiniozyma_abiesophila@Seq_6996 and COX5A and RIC1 and COX8 and COX7) or (yHMPu5000034635_Nadsonia_fulvescens@Seq_2745 and yHMPu5000034947_Ambrosiozyma_philentoma@Seq_6097 and COX3 and COX9 and COX23 and COX20 and COX18 and YCR087C-A and COX11 and COX19) or (yHMPu5000034635_Nadsonia_fulvescens@Seq_2745 and yHMPu5000034947_Ambrosiozyma_philentoma@Seq_6097 and COX3 and COX9 and COX23 and COX20 and COX18 and YCR087C-A and yHMPu5000034631_Martiniozyma_abiesophila@Seq_9324 and COX19) or (yHMPu5000034635_Nadsonia_fulvescens@Seq_2745 and yHMPu5000034947_Ambrosiozyma_philentoma@Seq_6097 and COX3 and COX9 and yHAB134_Kazachstania_turicensis@Seq_5330 and COX4 and COX13 and COX6 and COX5A and RIC1 and COX8 and COX7) or (yHMPu5000034635_Nadsonia_fulvescens@Seq_2745 and yHMPu5000034947_Ambrosiozyma_philentoma@Seq_6097 and COX3 and COX9 and yHAB134_Kazachstania_turicensis@Seq_5330 and COX4 and COX13 and yHMPu5000034614_Saturnispora_silvae@Seq_1649 and COX5A and RIC1 and COX8 and COX7) or (yHMPu5000034635_Nadsonia_fulvescens@Seq_2745 and yHMPu5000034947_Ambrosiozyma_philentoma@Seq_6097 and COX3 and COX9 and yHAB134_Kazachstania_turicensis@Seq_5330 and COX4 and COX13 and yHMPu5000034631_Martiniozyma_abiesophila@Seq_6996 and COX5A and RIC1 and COX8 and COX7) or (yHMPu5000034635_Nadsonia_fulvescens@Seq_2745 and yHMPu5000035268_Wickerhamomyces_hampshirensis@Seq_433 and COX3 and COX9 and CYC7 and COX4 and COX13 and COX6 and COX5A and RIC1 and COX8 and COX7) or (yHMPu5000034635_Nadsonia_fulvescens@Seq_2745 and yHMPu5000035268_Wickerhamomyces_hampshirensis@Seq_433 and COX3 and COX9 and CYC7 and COX4 and COX13 and yHMPu5000034614_Saturnispora_silvae@Seq_1649 and COX5A and RIC1 and COX8 and COX7) or (yHMPu5000034635_Nadsonia_fulvescens@Seq_2745 and yHMPu5000035268_Wickerhamomyces_hampshirensis@Seq_433 and COX3 and COX9 and CYC7 and COX4 and COX13 and yHMPu5000034631_Martiniozyma_abiesophila@Seq_6996 and COX5A and RIC1 and COX8 and COX7) or (yHMPu5000034635_Nadsonia_fulvescens@Seq_2745 and yHMPu5000035268_Wickerhamomyces_hampshirensis@Seq_433 and COX3 and COX9 and COX23 and COX20 and COX18 and YCR087C-A and COX11 and COX19) or (yHMPu5000034635_Nadsonia_fulvescens@Seq_2745 and yHMPu5000035268_Wickerhamomyces_hampshirensis@Seq_433 and COX3 and COX9 and COX23 and COX20 and COX18 and YCR087C-A and yHMPu5000034631_Martiniozyma_abiesophila@Seq_9324 and COX19) or (yHMPu5000034635_Nadsonia_fulvescens@Seq_2745 and yHMPu5000035268_Wickerhamomyces_hampshirensis@Seq_433 and COX3 and COX9 and yHAB134_Kazachstania_turicensis@Seq_5330 and COX4 and COX13 and COX6 and COX5A and RIC1 and COX8 and COX7) or (yHMPu5000034635_Nadsonia_fulvescens@Seq_2745 and yHMPu5000035268_Wickerhamomyces_hampshirensis@Seq_433 and COX3 and COX9 and yHAB134_Kazachstania_turicensis@Seq_5330 and COX4 and COX13 and yHMPu5000034614_Saturnispora_silvae@Seq_1649 and COX5A and RIC1 and COX8 and COX7) or (yHMPu5000034635_Nadsonia_fulvescens@Seq_2745 and yHMPu5000035268_Wickerhamomyces_hampshirensis@Seq_433 and COX3 and COX9 and yHAB134_Kazachstania_turicensis@Seq_5330 and COX4 and COX13 and yHMPu5000034631_Martiniozyma_abiesophila@Seq_6996 and COX5A and RIC1 and COX8 and COX7) or (yHMPu5000034635_Nadsonia_fulvescens@Seq_2745 and yHMPu5000041678_Debaryomyces_prosopidis@Seq_2261 and COX3 and COX9 and CYC7 and COX4 and COX13 and COX6 and COX5A and RIC1 and COX8 and COX7) or (yHMPu5000034635_Nadsonia_fulvescens@Seq_2745 and yHMPu5000041678_Debaryomyces_prosopidis@Seq_2261 and COX3 and COX9 and CYC7 and COX4 and COX13 and yHMPu5000034614_Saturnispora_silvae@Seq_1649 and COX5A and RIC1 and COX8 and COX7) or (yHMPu5000034635_Nadsonia_fulvescens@Seq_2745 and yHMPu5000041678_Debaryomyces_prosopidis@Seq_2261 and COX3 and COX9 and CYC7 and COX4 and COX13 and yHMPu5000034631_Martiniozyma_abiesophila@Seq_6996 and COX5A and RIC1 and COX8 and COX7) or (yHMPu5000034635_Nadsonia_fulvescens@Seq_2745 and yHMPu5000041678_Debaryomyces_prosopidis@Seq_2261 and COX3 and COX9 and COX23 and COX20 and COX18 and YCR087C-A and COX11 and COX19) or (yHMPu5000034635_Nadsonia_fulvescens@Seq_2745 and yHMPu5000041678_Debaryomyces_prosopidis@Seq_2261 and COX3 and COX9 and COX23 and COX20 and COX18 and YCR087C-A and yHMPu5000034631_Martiniozyma_abiesophila@Seq_9324 and COX19) or (yHMPu5000034635_Nadsonia_fulvescens@Seq_2745 and yHMPu5000041678_Debaryomyces_prosopidis@Seq_2261 and COX3 and COX9 and yHAB134_Kazachstania_turicensis@Seq_5330 and COX4 and COX13 and COX6 and COX5A and RIC1 and COX8 and COX7) or (yHMPu5000034635_Nadsonia_fulvescens@Seq_2745 and yHMPu5000041678_Debaryomyces_prosopidis@Seq_2261 and COX3 and COX9 and yHAB134_Kazachstania_turicensis@Seq_5330 and COX4 and COX13 and yHMPu5000034614_Saturnispora_silvae@Seq_1649 and COX5A and RIC1 and COX8 and COX7) or (yHMPu5000034635_Nadsonia_fulvescens@Seq_2745 and yHMPu5000041678_Debaryomyces_prosopidis@Seq_2261 and COX3 and COX9 and yHAB134_Kazachstania_turicensis@Seq_5330 and COX4 and COX13 and yHMPu5000034631_Martiniozyma_abiesophila@Seq_6996 and COX5A and RIC1 and COX8 and COX7) or (yHMPu5000034635_Nadsonia_fulvescens@Seq_4467 and COX2 and COX3 and COX9 and CYC7 and COX4 and COX13 and COX6 and COX5A and RIC1 and COX8 and COX7) or (yHMPu5000034635_Nadsonia_fulvescens@Seq_4467 and COX2 and COX3 and COX9 and CYC7 and COX4 and COX13 and yHMPu5000034614_Saturnispora_silvae@Seq_1649 and COX5A and RIC1 and COX8 and COX7) or (yHMPu5000034635_Nadsonia_fulvescens@Seq_4467 and COX2 and COX3 and COX9 and CYC7 and COX4 and COX13 and yHMPu5000034631_Martiniozyma_abiesophila@Seq_6996 and COX5A and RIC1 and COX8 and COX7) or (yHMPu5000034635_Nadsonia_fulvescens@Seq_4467 and COX2 and COX3 and COX9 and COX23 and COX20 and COX18 and YCR087C-A and COX11 and COX19) or (yHMPu5000034635_Nadsonia_fulvescens@Seq_4467 and COX2 and COX3 and COX9 and COX23 and COX20 and COX18 and YCR087C-A and yHMPu5000034631_Martiniozyma_abiesophila@Seq_9324 and COX19) or (yHMPu5000034635_Nadsonia_fulvescens@Seq_4467 and COX2 and COX3 and COX9 and yHAB134_Kazachstania_turicensis@Seq_5330 and COX4 and COX13 and COX6 and COX5A and RIC1 and COX8 and COX7) or (yHMPu5000034635_Nadsonia_fulvescens@Seq_4467 and COX2 and COX3 and COX9 and yHAB134_Kazachstania_turicensis@Seq_5330 and COX4 and COX13 and yHMPu5000034614_Saturnispora_silvae@Seq_1649 and COX5A and RIC1 and COX8 and COX7) or (yHMPu5000034635_Nadsonia_fulvescens@Seq_4467 and COX2 and COX3 and COX9 and yHAB134_Kazachstania_turicensis@Seq_5330 and COX4 and COX13 and

Subsystem: Sulfur metabolism